Urea cycle in Roseiarcus fermentans

Class: Nitrogen metabolism. Proteins placed by automatic annotation (unreviewed entries).

Sub-pathway: L-ornithine and urea from L-arginine
Step 1 of 1: arginase (EC 3.5.3.1). Genes: DFR50_15314 (A0A366EJ03)
  L-arginine + H2O = urea + L-ornithine [RHEA:20569]
